Plant polysaccharide degradation in Bacteroides xylanisolvens ERR2230096
Subsystem of AGORA2 Bacteroides xylanisolvens ERR2230096, a genome-scale metabolic model of Bacteroides xylanisolvens ERR2230096, version 2.01. It holds 5 reactions and 8 genes.

1. arabinotriose arabinosidase, periplasmatic (ARABASE3epp)
   Arabinotriose + 2 H2O => 3 L-arabinose  (periplasm)

2. a-galactosidase (melibiose) (GALS3), EC 3.2.1.22
   H2O + Melibiose => D-Galactose + D-glucose  (cytosol)
   Genes: ERR2230096.contigs.RAST.CDS.4875 or ERR2230096.contigs.RAST.CDS.2905 or ERR2230096.contigs.RAST.CDS.4138 or ERR2230096.contigs.RAST.CDS.4873 or ERR2230096.contigs.RAST.CDS.4876 or ERR2230096.contigs.RAST.CDS.1906 or ERR2230096.contigs.RAST.CDS.4151 or ERR2230096.contigs.RAST.CDS.3570
   MetaNetX MNXR93706

3. a-galactosidase (stachyose) (STYSGH), EC 3.2.1.22
   H2O + Stachyose <=> D-Galactose + Raffinose  (cytosol)
   Genes: ERR2230096.contigs.RAST.CDS.4876 or ERR2230096.contigs.RAST.CDS.1906 or ERR2230096.contigs.RAST.CDS.3570 or ERR2230096.contigs.RAST.CDS.4151 or ERR2230096.contigs.RAST.CDS.2905 or ERR2230096.contigs.RAST.CDS.4875 or ERR2230096.contigs.RAST.CDS.4138 or ERR2230096.contigs.RAST.CDS.4873
   MetaNetX MNXR35877

4. Raffinose galactohydrolase (RAFGH), EC 3.2.1.22
   H2O + Raffinose => D-Galactose + Sucrose  (cytosol)
   Genes: ERR2230096.contigs.RAST.CDS.4873 or ERR2230096.contigs.RAST.CDS.4138 or ERR2230096.contigs.RAST.CDS.4875 or ERR2230096.contigs.RAST.CDS.2905 or ERR2230096.contigs.RAST.CDS.4151 or ERR2230096.contigs.RAST.CDS.3570 or ERR2230096.contigs.RAST.CDS.1906 or ERR2230096.contigs.RAST.CDS.4876
   MetaNetX MNXR32322

5. sucrose hydrolyzing enzyme (SUCR), EC 3.2.1.26
   H2O + Sucrose => D-Fructose + D-glucose  (cytosol)
   MetaNetX MNXR93687